Pathway: Alcoholism - Eulemur rufifrons (Bennett's brown lemur)
KEGG pathway eruf05034
Organism: Eulemur rufifrons (Bennett's brown lemur) (Eukaryotes > Animals > Mammals > Primates)
The steps and any description are KEGG's general ones. This genome's genes are matched to them by orthology.
Only part of this genome's gene assignments is listed here.
Class: Human Diseases > Substance dependence

## Interactions and regulation (reference wiring, genes placed by orthology)
  Key: -> activation, -| inhibition, => induced expression, =| repressed expression, --- binding, -+- dissociation, ..> indirect effect, -/- lost interaction, ... state change.
  Ethanol -| GRIN1 group (GRIN1, GRIN2A, GRIN2D, GRIN3A, GRIN3B)
  HDAC1 group (HDAC1, HDAC2, HDAC3, HDAC4, HDAC5, HDAC6, HDAC7, HDAC8, HDAC9, HDAC10, HDAC11) --- the complex of 138378702 [H2A] group (138378702 [H2A], 138390044 [H2A], 138390049 [H2A], 138398717 [H2A], 138398856 [H2A], 138398976 [H2A]) + 138390057 [H2B]/138398722 [H2B]/138398738 [H2B]
  Dopamine -> DRD2; DRD1
  DRD2 -> GNAI1 group (GNAI1, GNAI2, GNAI3, GNAO1, GNB1, GNB4, GNB5, GNG3, GNG4, GNG5, GNG7, GNG10, GNG11, GNG12, GNGT1, GNGT2)
  GNAI1 group -> ADCY5
  ADCY5 -> 3',5'-Cyclic AMP
  3',5'-Cyclic AMP -> PRKACA/PRKACB
  PRKACA/PRKACB -> CREB1 group (CREB1, ATF2, ATF4, CREB3L2, CREB3L1, CREB3, CREB3L4, CREB3L3, CREB5, ATF6B, 138376966 [ATF4]) (phosphorylation)
  CREB1 group => CRH; NPY; BDNF
  BDNF -> NTRK2
  Ethanol -| SLC29A3/SLC29A2/SLC29A1
  Adenosine -> ADORA2A/ADORA2B
  SOS2/SOS1 -> HRAS/KRAS/NRAS
  HRAS/KRAS/NRAS -> ARAF/BRAF/RAF1
  ARAF/BRAF/RAF1 -> MAP2K1 (phosphorylation)
  MAP2K1 -> MAPK3/MAPK1 (phosphorylation)
  MAPK3/MAPK1 => PDYN (indirect effect)
  PPP1CA/PPP1CB/PPP1CC -| GRIN1 group (dephosphorylation)
  MAPK3/MAPK1 -> CREB1 group (indirect effect)
  CREB1 group => FOSB
  CAMKK1/CAMKK2 -> CAMK4
  CAMK4 -> CREB1 group (phosphorylation)
  PKIA -| PRKACA/PRKACB
  PRKACA/PRKACB -> GRIN1 group (phosphorylation)

## Genes
  MAOA (138378714): monoamine oxidase [K00274; EC 1.4.3.4]
  MAOB (138378730): monoamine oxidase [K00274; EC 1.4.3.4]
  TH (138384721): tyrosine 3-monooxygenase [K00501; EC 1.14.16.2]
  CAMKK1 (138392580): calcium/calmodulin-dependent protein kinase kinase 1 [K00908; EC 2.7.11.17]
  DDC (138377535): aromatic-L-amino-acid/L-tryptophan decarboxylase [K01593; EC 4.1.1.28, 4.1.1.105]
  HRAS (138384729): GTPase HRas [K02833]
  SOS2 (138394642): son of sevenless [K03099]
  SOS1 (138399764): son of sevenless [K03099]
  DRD1 (138387043): dopamine receptor D1 [K04144]
  DRD2 (138383819): dopamine receptor D2 [K04145]
  ADORA2A (138401824): adenosine receptor A2a [K04266]
  ADORA2B (138391856): adenosine receptor A2b [K04267]
  PRKACA (138389149): protein kinase A [K04345; EC 2.7.11.11]
  PRKACB (138389636): protein kinase A [K04345; EC 2.7.11.11]
  GNG12 (138389591): guanine nucleotide-binding protein G(I)/G(S)/G(O) subunit gamma-12 [K04347]
  BDNF (138384309): brain-derived neurotrophic factor [K04355]
  NTRK2 (138387180): neurotrophic tyrosine kinase receptor type 2 [K04360; EC 2.7.10.1]
  GRB2 (138392224): growth factor receptor-bound protein 2 [K04364]
  BRAF (138377615): B-Raf proto-oncogene serine/threonine-protein kinase [K04365; EC 2.7.11.1]
  RAF1 (138392974): RAF proto-oncogene serine/threonine-protein kinase [K04366; EC 2.7.11.1]
  MAP2K1 (138392142): mitogen-activated protein kinase kinase 1 [K04368; EC 2.7.12.2]
  MAPK3 (138394041): mitogen-activated protein kinase 1/3 [K04371; EC 2.7.11.24]
  MAPK1 (138401920): mitogen-activated protein kinase 1/3 [K04371; EC 2.7.11.24]
  138376966: cyclic AMP-dependent transcription factor ATF-4 [K04374]
  ATF4 (138396412): cyclic AMP-dependent transcription factor ATF-4 [K04374]
  ATF2 (138384994): cyclic AMP-dependent transcription factor ATF-2 [K04450]
  GNAO1 (138373966): guanine nucleotide-binding protein G(o) subunit alpha isoform X1 [K04534]
  GNB1 (138379604): guanine nucleotide-binding protein G(I)/G(S)/G(T) subunit beta-1 [K04536]
  GNB4 (138386473): guanine nucleotide-binding protein subunit beta-4 [K04538]
  GNB5 (138375830): guanine nucleotide-binding protein subunit beta-5 [K04539]
  GNG3 (138385320): guanine nucleotide-binding protein G(I)/G(S)/G(O) subunit gamma-3 [K04540]
  GNG4 (138393485): guanine nucleotide-binding protein G(I)/G(S)/G(O) subunit gamma-4 [K04541]
  GNG5 (138389640): guanine nucleotide-binding protein G(I)/G(S)/G(O) subunit gamma-5 [K04542]
  GNG7 (138402106): guanine nucleotide-binding protein G(I)/G(S)/G(O) subunit gamma-7 [K04543]
  GNG10 (138387490): guanine nucleotide-binding protein G(I)/G(S)/G(O) subunit gamma-10 [K04545]
  GNG11 (138377245): guanine nucleotide-binding protein G(I)/G(S)/G(O) subunit gamma-11 [K04546]
  GNGT1 (138377399): guanine nucleotide-binding protein G(T) subunit gamma-T1 [K04548]
  GNGT2 (138391485): guanine nucleotide-binding protein G(I)/G(S)/G(O) subunit gamma-T2 [K04549]
  GNAI1 (138377567): guanine nucleotide-binding protein G(i) subunit alpha [K04630]
  GNAI2 (138388180): guanine nucleotide-binding protein G(i) subunit alpha [K04630]
  GNAI3 (138390904): guanine nucleotide-binding protein G(i) subunit alpha [K04630]
  SLC6A3 (138398155): solute carrier family 6 (neurotransmitter transporter, dopamine) member 3 [K05036]
  GRIN1 (138387699): glutamate receptor ionotropic, NMDA 1 [K05208]
  GRIN2A (138394311): glutamate receptor ionotropic, NMDA 2A [K05209]
  GRIN2D (138374536): glutamate receptor ionotropic, NMDA 2D [K05212]
  GRIN3A (138388438): glutamate receptor ionotropic, NMDA 3A [K05213]
  GRIN3B (138373952): glutamate receptor ionotropic, NMDA 3B [K05214]
  NPY (138377419): neuropeptide Y [K05232]
  CRH (138381848): corticotropin-releasing hormone [K05256]
  CAMK4 (138398291): calcium/calmodulin-dependent protein kinase IV [K05869; EC 2.7.11.17]
  CREB1 (138383111): cyclic AMP-responsive element-binding protein 1 [K05870]
  HDAC1 (138390563): histone deacetylase 1/2 [K06067; EC 3.5.1.98]
  HDAC2 (138395159): histone deacetylase 1/2 [K06067; EC 3.5.1.98]
  PPP1CA (138385407): (RefSeq) serine/threonine-protein phosphatase PP1-alpha catalytic subunit isoform X1 [K06269; EC 3.1.3.16]
  PPP1CB (138400276): (RefSeq) serine/threonine-protein phosphatase PP1-beta catalytic subunit [K06269; EC 3.1.3.16]
  PPP1CC (138401389): (RefSeq) serine/threonine-protein phosphatase PP1-gamma catalytic subunit [K06269; EC 3.1.3.16]
  SHC1 (138390807): SHC-transforming protein 1 [K06279]
  CAMKK2 (138401783): calcium/calmodulin-dependent protein kinase kinase 2 [K07359; EC 2.7.11.17]
  KRAS (138397627): GTPase KRas [K07827]
  NRAS (138390105): GTPase NRas [K07828]
  ADCY5 (138387925): adenylate cyclase 5 [K08045; EC 4.6.1.1]
  SLC18A2 (138376288): MFS transporter, DHA1 family, solute carrier family 18 (vesicular amine transporter), member A1/2 [K08155]
  SLC18A1 (138393746): MFS transporter, DHA1 family, solute carrier family 18 (vesicular amine transporter), member A1/2 [K08155]
  ARAF (138379095): A-Raf proto-oncogene serine/threonine-protein kinase [K08845; EC 2.7.11.1]
  FOSB (138374647): protein FosB [K09029]
  CREB5 (138377257): cyclic AMP-responsive element-binding protein 5 [K09047]
  CREB3L2 (138376804): cyclic AMP-responsive element-binding protein 3 [K09048]
  CREB3L1 (138384372): cyclic AMP-responsive element-binding protein 3 [K09048]
  CREB3 (138388413): cyclic AMP-responsive element-binding protein 3 [K09048]
  CREB3L4 (138389956): cyclic AMP-responsive element-binding protein 3 [K09048]
  CREB3L3 (138390745): cyclic AMP-responsive element-binding protein 3 [K09048]
  ATF6B (138395188): cyclic AMP-dependent transcription factor ATF-6 beta [K09049]
  138378702: histone H2A-Bbd type 2/3-like [K11251]
  138390044: histone H2A type 2-B [K11251]
  138390049: histone H2A type 2-A [K11251]
  138398717: histone H2A type 1-B-like [K11251]
  138398856: histone H2A type 1-D-like [K11251]
  138398976: histone H2A type 1-C [K11251]
  138390057: histone H2B type 2-F [K11252]
  138398722: histone H2B type 1-C/E/F/G/I-like [K11252]
  138398738: histone H2B type 1-C/E/F/G/I [K11252]
  H3-4 (138382846): histone H3.1t [K11253]
  H3C15 (138390048): histone H3.2 [K11253]
  H3Y2 (138398277): histone H3.X [K11253]
  138398887: histone H3.1 [K11253]
  H3C10 (138399079): histone H3.1 [K11253]
  138399081: histone H3.1 [K11253]
  HDAC3 (138393099): histone deacetylase 3 [K11404; EC 3.5.1.98]
  HDAC8 (138377917): histone deacetylase 8 [K11405; EC 3.5.1.98]
  HDAC4 (138381324): histone deacetylase 4/5 [K11406; EC 3.5.1.98]
  HDAC5 (138392171): histone deacetylase 4/5 [K11406; EC 3.5.1.98]
  HDAC6 (138377903): histone deacetylase 6 [K11407; EC 3.5.1.98]
  HDAC7 (138396260): histone deacetylase 7 [K11408; EC 3.5.1.98]
  HDAC9 (138377385): histone deacetylase 9 [K11409; EC 3.5.1.98]
  HDAC11 (138392985): histone deacetylase 11 [K11418; EC 3.5.1.98]
  SLC29A3 (138376200): solute carrier family 29 (equilibrative nucleoside transporter), member 1/2/3 [K15014]
  SLC29A2 (138384704): solute carrier family 29 (equilibrative nucleoside transporter), member 1/2/3 [K15014]
  SLC29A1 (138395707): solute carrier family 29 (equilibrative nucleoside transporter), member 1/2/3 [K15014]
  PDYN (138401041): proenkephalin B (prodynorphin) [K15840]
  PKIA (138381802): cAMP-dependent protein kinase inhibitor alpha [K15985]
  SHC2 (138374123): SHC-transforming protein 2 [K17447]
  SHC3 (138387115): SHC-transforming protein 3 [K17448]
  SHC4 (138376166): SHC-transforming protein 4 [K17449]
  HDAC10 (138396571): histone deacetylase 10 [K18671; EC 3.5.1.98]
